# Lipid metabolism > fatty acid biosynthesis > acetyl-CoA carboxylation

Organism: Avicennia marina
Source: MapMan bin assignment (PLAZA 5.0)

Lipid metabolism > fatty acid biosynthesis > acetyl-CoA carboxylation > monomeric acetyl-CoA carboxylase (1):
MSTRG.944

Lipid metabolism > fatty acid biosynthesis > acetyl-CoA carboxylation > polymeric acetyl-CoA carboxylase complex (11):
- MSTRG.11116
- MSTRG.11351
- MSTRG.19035
- MSTRG.2073
- MSTRG.22726
- MSTRG.26796
- MSTRG.27400
- MSTRG.4458
- MSTRG.4717
- MSTRG.5601
- MSTRG.8358

Identifier: 5.1.3
Parent bin: Lipid metabolism > fatty acid biosynthesis
Child terms with annotated genes: Lipid metabolism > fatty acid biosynthesis > acetyl-CoA carboxylation > monomeric acetyl-CoA carboxylase (1); Lipid metabolism > fatty acid biosynthesis > acetyl-CoA carboxylation > polymeric acetyl-CoA carboxylase complex (11)
